# Glycolysis / Gluconeogenesis - Candidatus Borrelia mahuryensis
KEGG pathway borr00010
Organism: Candidatus Borrelia mahuryensis (Prokaryotes > Bacteria > Spirochaetota > Borrelia)
Derived from the reference map by orthology, which does not show that the pathway is active here.
Only part of this genome's gene assignments is listed here.
Class: Metabolism > Carbohydrate metabolism

[Glycolysis, core module involving three-carbon compounds (module M00002, complete in this genome)]
1) Glycerone phosphate <=> D-Glyceraldehyde 3-phosphate. Reaction R01015.
2) D-Glyceraldehyde 3-phosphate <=> 3-Phospho-D-glyceroyl phosphate. D-Glyceraldehyde 3-phosphate + Orthophosphate + NAD+ <=> 3-Phospho-D-glyceroyl phosphate + NADH + H+ (R01061, EC 1.2.1.12). Catalysed by glyceraldehyde 3-phosphate dehydrogenase (phosphorylating): gap (F0310_00270).
3) 3-Phospho-D-glyceroyl phosphate <=> 3-Phospho-D-glycerate. ATP + 3-Phospho-D-glycerate <=> ADP + 3-Phospho-D-glyceroyl phosphate (R01512, EC 2.7.2.3). Catalysed by phosphoglycerate kinase: pgk (F0310_00265).
4) 3-Phospho-D-glycerate <=> 2-Phospho-D-glycerate. 2-Phospho-D-glycerate <=> 3-Phospho-D-glycerate (R01518, EC 5.4.2.11). Catalysed by 2,3-bisphosphoglycerate-dependent phosphoglycerate mutase: gpmA (F0310_03250).
5) 2-Phospho-D-glycerate <=> Phosphoenolpyruvate. 2-Phospho-D-glycerate <=> Phosphoenolpyruvate + H2O (R00658, EC 4.2.1.11). Catalysed by enolase 1/2/3: eno (F0310_01645).
6) Phosphoenolpyruvate => Pyruvate. ATP + Pyruvate <=> ADP + Phosphoenolpyruvate (R00200, EC 2.7.1.40). Catalysed by pyruvate kinase: pyk (F0310_01695).

[Glycolysis (Embden-Meyerhof pathway), glucose => pyruvate (module M00001, partly present)]
1) alpha-D-Glucose => alpha-D-Glucose 6-phosphate. Reaction R01786 or R02189 or R09085.
2) alpha-D-Glucose 6-phosphate <=> D-Fructose 6-phosphate. Reaction R13199.
3) D-Fructose 6-phosphate => D-Fructose 1,6-bisphosphate. ATP + D-Fructose 6-phosphate <=> ADP + D-Fructose 1,6-bisphosphate (R00756, EC 2.7.1.11). Catalysed by 6-phosphofructokinase 1: F0310_03605.
4) D-Fructose 1,6-bisphosphate <=> Glycerone phosphate + D-Glyceraldehyde 3-phosphate (R01068, EC 4.1.2.13). Catalysed by fructose-bisphosphate aldolase, class II: fbaA (F0310_02175).
5) Glycerone phosphate <=> D-Glyceraldehyde 3-phosphate. Reaction R01015.
6) D-Glyceraldehyde 3-phosphate <=> 3-Phospho-D-glyceroyl phosphate. Reaction R01061 (gap), as in step 2 of module M00002.
7) 3-Phospho-D-glyceroyl phosphate <=> 3-Phospho-D-glycerate. Reaction R01512 (pgk), as in step 3 of module M00002.
8) 3-Phospho-D-glycerate <=> 2-Phospho-D-glycerate. Reaction R01518 (gpmA), as in step 4 of module M00002.
9) 2-Phospho-D-glycerate <=> Phosphoenolpyruvate. Reaction R00658 (eno), as in step 5 of module M00002.
10) Phosphoenolpyruvate => Pyruvate. Reaction R00200 (pyk), as in step 6 of module M00002.

[Further reactions]
- D-Glucose => alpha-D-Glucose 6-phosphate. Protein N(pi)-phospho-L-histidine + D-Glucose <=> Protein histidine + alpha-D-Glucose 6-phosphate (R02738, EC 2.7.1.199). Catalysed by sugar PTS system EIIA component: F0310_02760.
- Salicin => Salicin 6-phosphate. Protein N(pi)-phospho-L-histidine + Salicin <=> Protein histidine + Salicin 6-phosphate (R04394, EC 2.7.1.-). Catalysed by sugar PTS system EIIA component: F0310_02760.
- Arbutin => Arbutin 6-phosphate. Protein N(pi)-phospho-L-histidine + Arbutin <=> Protein histidine + Arbutin 6-phosphate (R05132, EC 2.7.1.-). Catalysed by sugar PTS system EIIA component: F0310_02760.

[Modules complete in this genome]
- Glycolysis, core module involving three-carbon compounds (M00002)
